Protoporphyrin-IX biosynthesis in Aquimonas voraii

Class: Porphyrin-containing compound metabolism. Proteins placed by automatic annotation (unreviewed entries).

Sub-pathway: 5-aminolevulinate from L-glutamyl-tRNA(Glu)
Step 1 of 2: glutamyl-tRNA reductase (EC 1.2.1.70). Genes: hemA (SAMN04488509_109113, A0A1G6YDK0)
  (S)-4-amino-5-oxopentanoate + tRNA(Glu) + NADP(+) = L-glutamyl-tRNA(Glu) + NADPH + H(+) [RHEA:12344]
Step 2 of 2: glutamate-1-semialdehyde 2,1-aminomutase (EC 5.4.3.8). Genes: hemL (SAMN04488509_11832, A0A1G7A613)
  (S)-4-amino-5-oxopentanoate = 5-aminolevulinate [RHEA:14265]

Sub-pathway: coproporphyrinogen-III from 5-aminolevulinate
Step 1 of 4: porphobilinogen synthase (EC 4.2.1.24). Genes: SAMN04488509_106120 (A0A1G6XA30)
  2 5-aminolevulinate = porphobilinogen + 2 H2O + H(+) [RHEA:24064]
Step 2 of 4: hydroxymethylbilane synthase (EC 2.5.1.61). Genes: hemC (SAMN04488509_10857, A0A1G6XZI0)
  4 porphobilinogen + H2O = hydroxymethylbilane + 4 NH4(+) [RHEA:13185]
Step 3 of 4: uroporphyrinogen-III synthase (EC 4.2.1.75). Genes: SAMN04488509_10319 (A0A1G6VD27)
  hydroxymethylbilane = uroporphyrinogen III + H2O [RHEA:18965]
Step 4 of 4: uroporphyrinogen decarboxylase (EC 4.1.1.37). Genes: hemE (SAMN04488509_107115, A0A1G6XTD4)
  uroporphyrinogen III + 4 H(+) = coproporphyrinogen III + 4 CO2 [RHEA:19865]

Sub-pathway: protoporphyrinogen-IX from coproporphyrinogen-III (AdoMet route)
Step 1 of 1: coproporphyrinogen dehydrogenase (EC 1.3.98.3). Genes: SAMN04488509_101485 (A0A1G6SFW6)
  coproporphyrinogen III + 2 S-adenosyl-L-methionine = protoporphyrinogen IX + 2 5'-deoxyadenosine + 2 L-methionine + 2 CO2 [RHEA:15425]

Sub-pathway: protoporphyrinogen-IX from coproporphyrinogen-III (O2 route)
Step 1 of 1: coproporphyrinogen oxidase (EC 1.3.3.3). Genes: hemF (SAMN04488509_10572, A0A1G6WMS0)
  coproporphyrinogen III + O2 + 2 H(+) = protoporphyrinogen IX + 2 CO2 + 2 H2O [RHEA:18257]

Sub-pathway: protoporphyrin-IX from protoporphyrinogen-IX
Step 1 of 1. Genes: SAMN04488509_101258 (A0A1G6S2N5)
  protoporphyrinogen IX + 3 A = protoporphyrin IX + 3 AH2 [RHEA:62000]
